Pathway: Bacterial secretion system - Weissella diestrammenae
KEGG pathway wdi03070
Organism: Weissella diestrammenae (Prokaryotes > Bacteria > Bacilli > Weissella)
Derived from the reference map by orthology, which does not show that the pathway is active here.
Class: Environmental Information Processing > Membrane transport

Genes:
  secE (H9L19_03135): preprotein translocase subunit SecE [K03073]
  secG (H9L19_05295): preprotein translocase subunit SecG [K03075]
  H9L19_00100: hypothetical protein [K03076]
  secY (H9L19_02735): preprotein translocase subunit SecY [K03076]
  yajC (H9L19_07300): preprotein translocase subunit YajC [K03210]
  H9L19_03635: membrane protein insertase YidC [K03217]
  yidC (H9L19_08090): membrane protein insertase YidC [K03217]
  H9L19_00125: DEAD/DEAH box helicase [K03070; EC 7.4.2.8]
  secA (H9L19_02405): preprotein translocase subunit SecA [K03070; EC 7.4.2.8]
  ftsY (H9L19_07600): signal recognition particle-docking protein FtsY [K03110]
  ffh (H9L19_07610): signal recognition particle protein [K03106; EC 3.6.5.4]
